Coenzyme A biosynthesis in Coprothermobacter proteolyticus DSM 5265

Class: Cofactor biosynthesis. Proteins placed by automatic annotation (unreviewed entries).

Sub-pathway: CoA from (R)-pantothenate
Step 1 of 5: pantothenate kinase (EC 2.7.1.33). Genes: coaX (COPRO5265_1134, B5Y9J6)
  (R)-pantothenate + ATP = (R)-4'-phosphopantothenate + ADP + H(+) [RHEA:16373]
Step 3 of 5: phosphopantothenoylcysteine decarboxylase (EC 4.1.1.36); phosphopantothenate--cysteine ligase (CTP) (EC 6.3.2.5). Genes: coaBC (COPRO5265_1183, B5Y9P4)
  N-[(R)-4-phosphopantothenoyl]-L-cysteine + H(+) = (R)-4'-phosphopantetheine + CO2 [RHEA:16793]
  (R)-4'-phosphopantothenate + L-cysteine + CTP = N-[(R)-4-phosphopantothenoyl]-L-cysteine + CMP + diphosphate + H(+) [RHEA:19397]
